Organism: Flaviaestuariibacter flavus. Proteins placed by automatic annotation (unreviewed entries).

Sub-pathway: menaquinol from 1,4-dihydroxy-2-naphthoate
Step 2 of 2: demethylmenaquinone methyltransferase (EC 2.1.1.163). Genes: ubiE (EPD60_13320, A0A4R1B989)
  a 2-demethylmenaquinol + S-adenosyl-L-methionine = a menaquinol + S-adenosyl-L-homocysteine + H(+) [RHEA:42640]

Not placed at a step:
Member: futalosine hydrolase (EC 3.2.2.26). Genes: mqnB (EPD60_06675, A0A4R1BKK1)
  futalosine + H2O = dehypoxanthine futalosine + hypoxanthine [RHEA:25904]
Member: aminodeoxyfutalosine synthase (EC 2.5.1.120). Genes: mqnE (EPD60_14885, A0A4R1B8M2)
  3-[(1-carboxyvinyl)-oxy]benzoate + S-adenosyl-L-methionine + H2O = 6-amino-6-deoxyfutalosine + hydrogencarbonate + L-methionine + H(+) [RHEA:33075]
Member: 5,8-dihydroxy-2-naphthoate synthase (EC 4.1.99.29). Genes: mqnD (EPD60_06680, A0A4R1BKC0)
  cyclic dehypoxanthinylfutalosinate = 1,4-dihydroxy-6-naphthoate + dihydroxyacetone [RHEA:33087]
Member: chorismate dehydratase (EC 4.2.1.151). Genes: mqnA (EPD60_04545, A0A4R1BJC9)
  chorismate = 3-[(1-carboxyvinyl)-oxy]benzoate + H2O [RHEA:40051]

Pathway: menaquinone biosynthesis (quinol/quinone metabolism) in Flaviaestuariibacter flavus.
